Glycerophospholipid metabolism in Bacteroides thetaiotaomicron ERR1022331
Subsystem of AGORA2 Bacteroides thetaiotaomicron ERR1022331, a genome-scale metabolic model of Bacteroides thetaiotaomicron ERR1022331, version 2.01. It holds 111 reactions and 19 genes.

- 1-acyl-sn-glycerol 3-phosphate(2-) + Dodecanoyl-ACP (n-C12:0ACP) => acyl carrier protein + 1,2-didodecanoyl-sn-glycerol 3-phosphate in the cytosol. 1-tetradecanoyl-sn-glycerol 3-phosphate O-acyltransferase (n-C12:0) (EC 2.3.1.51), encoded by ERR1022331.contigs.RAST.CDS.4242.
- 2-methylbutanoyl-CoA(4-) + acyl carrier protein <=> 2-methylbutanoyl-ACP,2-methylbutyryl-ACP + CoA in the cytosol. 2-methylbutanoyl-CoA[acyl-carrier-protein] transferase (EC 2.3.1.180), encoded by ERR1022331.contigs.RAST.CDS.2144.
- 14-methyl-hexa-decanoyl-ACP + CoA <=> acyl carrier protein + fa12coa,Anteiso-C17:0 CoA Anteisoheptadecanoyl-CoA in the cytosol. 14-methyl-hexa-decanoyl-ACP[acyl-carrier-protein] transferase (EC 2.3.1.180), encoded by ERR1022331.contigs.RAST.CDS.2144.
- 12-methyl-tetra-decanoyl-ACP + CoA <=> acyl carrier protein + fa4coa,Anteiso-C15:0 CoA Anteisopentadecanoyl-CoA in the cytosol. 12-methyl-tetra-decanoyl-ACP[acyl-carrier-protein] transferase (EC 2.3.1.180), encoded by ERR1022331.contigs.RAST.CDS.2144.
- acyl carrier protein + isobutyryl-CoA(4-) <=> 2-methylpropionyl-ACP,isobutyryl-ACP + CoA in the cytosol. 2-methylpropionyl-CoA[acyl-carrier-protein] transferase (EC 2.3.1.180), encoded by ERR1022331.contigs.RAST.CDS.2144.
- 14-methyl-pentadecanoyl-ACP + CoA <=> acyl carrier protein + fa6coa,Iso-C16:0 CoA Isohexadecanoyl-CoA in the cytosol. 14-methyl-pentadecanoyl-ACP[acyl-carrier-protein] transferase (EC 2.3.1.180), encoded by ERR1022331.contigs.RAST.CDS.2144.
- 15-methyl-hexa-decanoyl-ACP + CoA <=> acyl carrier protein + fa11coa, Iso-C17:0 CoA Isoheptadecanoyl-CoA in the cytosol. 15-methyl-hexa-decanoyl-ACP[acyl-carrier-protein] transferase (EC 2.3.1.180), encoded by ERR1022331.contigs.RAST.CDS.2144.
- 13-methyl-tetra-decanoyl-ACP + CoA <=> acyl carrier protein + fa3coa,Iso-C15:0 CoA Isopentadecanoyl-CoA in the cytosol. 13-methyl-tetra-decanoyl-ACP[acyl-carrier-protein] transferase (EC 2.3.1.180), encoded by ERR1022331.contigs.RAST.CDS.2144.
- 12-methyl-tridecanoyl-ACP + CoA <=> acyl carrier protein + fa1coa,Iso-C14:0 CoA Isotetradecanoyl-CoA in the cytosol. 12-methyl-tridecanoyl-ACP[acyl-carrier-protein] transferase (EC 2.3.1.180), encoded by ERR1022331.contigs.RAST.CDS.2144.
- acyl carrier protein + Isovaleryl-CoA <=> 3-methylbutanoyl-ACP,isovaleryl-ACP + CoA in the cytosol. 3-methylbutanoyl-CoA[acyl-carrier-protein] transferase (EC 2.3.1.180), encoded by ERR1022331.contigs.RAST.CDS.2144.
- CoA + Palmitoyl-ACP (n-C16:0ACP) <=> acyl carrier protein + Palmitoyl-CoA (n-C16:0CoA) in the cytosol. hexadecanoyl-ACP[acyl-carrier-protein] transferase (EC 2.3.1.180), encoded by ERR1022331.contigs.RAST.CDS.2144.
- CoA + Octadecanoyl-ACP (n-C18:0ACP) <=> acyl carrier protein + Stearoyl-CoA (n-C18:0CoA) in the cytosol. stearyl-ACP[acyl-carrier-protein] transferase (EC 2.3.1.180), encoded by ERR1022331.contigs.RAST.CDS.2144.
- CoA + Myristoyl-ACP (n-C14:0ACP) <=> acyl carrier protein + Tetradecanoyl-CoA (n-C14:0CoA) in the cytosol. tetradecanoyl-ACP[acyl-carrier-protein] transferase (EC 2.3.1.180), encoded by ERR1022331.contigs.RAST.CDS.2144.
- 1-tetradecanoyl-sn-glycerol 3-phosphate + Tetradecanoyl-CoA (n-C14:0CoA) => CoA + 1,2-ditetradecanoyl-sn-glycerol 3-phosphate in the cytosol. myristoyl-1-acylglycerol-3-phosphate O-acyltransferase (EC 2.3.1.51), encoded by ERR1022331.contigs.RAST.CDS.4242.
- CTP + H+ + 1,2-ditetradecanoyl-sn-glycerol 3-phosphate => CDP-1,2-ditetradecanoylglycerol + Diphosphate in the cytosol. CDP-diacylglycerol synthetase (n-C14:0) (EC 2.7.7.41), encoded by ERR1022331.contigs.RAST.CDS.4149.
- CDP-1,2-ditetradecanoylglycerol + Glycerol 3-phosphate => CMP + H+ + Phosphatidylglycerophosphate (ditetradecanoyl, n-C14:0) in the cytosol. Phosphatidylglycerol synthase (n-C14:0) (EC 2.7.8.5), encoded by ERR1022331.contigs.RAST.CDS.797.
- H2O + Phosphatidylglycerophosphate (ditetradecanoyl, n-C14:0) => Phosphatidylglycerol (ditetradecanoyl, n-C14:0) + phosphate in the cytosol. phosphatidylglycerol phosphate phosphatase (n-C14:0) (EC 3.1.3.27), encoded by ERR1022331.contigs.RAST.CDS.795.
- 2 Phosphatidylglycerol (ditetradecanoyl, n-C14:0) <=> cardiolipin (tetratetradecanoyl, n-C14:0) + Glycerol in the cytosol. myristoyl-cardiolipin synthase (EC 2.7.8.-), encoded by ERR1022331.contigs.RAST.CDS.1442 or ERR1022331.contigs.RAST.CDS.1704 or ERR1022331.contigs.RAST.CDS.1705.
- 2 Phosphatidylglycerol (dihexadecanoyl, n-C16:0) <=> cardiolipin (tetrahexadecanoyl, n-C16:0) + Glycerol in the cytosol. palmitoyl-cardiolipin synthase (EC 2.7.8.-), encoded by ERR1022331.contigs.RAST.CDS.1704 or ERR1022331.contigs.RAST.CDS.1442 or ERR1022331.contigs.RAST.CDS.1705.
- 2 Phosphatidylglycerol (dioctadecanoyl, n-C18:0) <=> cardiolipin (tetraoctadecanoyl, n-C18:0) + Glycerol in the cytosol. stearoyl-cardiolipin synthase (EC 2.7.8.-), encoded by ERR1022331.contigs.RAST.CDS.1705 or ERR1022331.contigs.RAST.CDS.1442 or ERR1022331.contigs.RAST.CDS.1704.
- 2 Phosphatidylglycerol (12-methyl-tetradecanoyl, anteiso-C15) <=> cardiolipin (12-methyl-tetradecanoyl, anteiso-C15) + Glycerol in the cytosol. anteisopentadecanoyl-cardiolipin synthase (EC 2.7.8.-), encoded by ERR1022331.contigs.RAST.CDS.1705 or ERR1022331.contigs.RAST.CDS.1704 or ERR1022331.contigs.RAST.CDS.1442.
- 2 Phosphatidylglycerol (14-methyl-hexadecanoyl, anteiso-C17) <=> cardiolipin (14-methyl-hexadecanoyl, anteiso-C17) + Glycerol in the cytosol. anteisoheptadecanoyl-cardiolipin synthase (EC 2.7.8.-), encoded by ERR1022331.contigs.RAST.CDS.1705 or ERR1022331.contigs.RAST.CDS.1704 or ERR1022331.contigs.RAST.CDS.1442.
- 2 Phosphatidylglycerol (12-methyltridecanoyl, iso-C14) <=> cardiolipin (12-methyl-tridecanoyl, iso-C14) + Glycerol in the cytosol. isotetradecanoyl-cardiolipin synthase (EC 2.7.8.-), encoded by ERR1022331.contigs.RAST.CDS.1705 or ERR1022331.contigs.RAST.CDS.1704 or ERR1022331.contigs.RAST.CDS.1442.
- 2 Phosphatidylglycerol (13-methyltetradecanoyl, iso-C15) <=> cardiolipin (13-methyl-tetradecanoyl, iso-C15) + Glycerol in the cytosol. isopentadecanoyl-cardiolipin synthase (EC 2.7.8.-), encoded by ERR1022331.contigs.RAST.CDS.1704 or ERR1022331.contigs.RAST.CDS.1442 or ERR1022331.contigs.RAST.CDS.1705.
- 2 Phosphatidylglycerol (14-methylpentadecanoyl, iso-C16) <=> cardiolipin (14-methyl-pentadecanoyl, iso-C16) + Glycerol in the cytosol. isohexadecanoyl-cardiolipin synthase (EC 2.7.8.-), encoded by ERR1022331.contigs.RAST.CDS.1704 or ERR1022331.contigs.RAST.CDS.1442 or ERR1022331.contigs.RAST.CDS.1705.
- 2 Phosphatidylglycerol (15-methyl-hexadecanoyl, iso-C17) <=> cardiolipin (15-methyl-hexadecanoyl, iso-C17) + Glycerol in the cytosol. isoheptadecanoyl-cardiolipin synthase (EC 2.7.8.-), encoded by ERR1022331.contigs.RAST.CDS.1705 or ERR1022331.contigs.RAST.CDS.1442 or ERR1022331.contigs.RAST.CDS.1704.
- ATP + Glycerol => ADP + Glycerol 3-phosphate + H+ in the cytosol. Glycerol Kinase (EC 2.7.1.30), no gene assigned.
- fa12coa,Anteiso-C17:0 CoA Anteisoheptadecanoyl-CoA + Glycerol 3-phosphate => 1-anteisoheptadecanoyl-sn-glycerol 3-phosphate (14-methyl-hexadecanoyl, anteiso-C17) + CoA in the cytosol. anteisoheptadecanoyl-glycerol-3-phosphate O-acyltransferase (EC 2.3.1.15), no gene assigned.
- 1-anteisoheptadecanoyl-sn-glycerol 3-phosphate (14-methyl-hexadecanoyl, anteiso-C17) + fa12coa,Anteiso-C17:0 CoA Anteisoheptadecanoyl-CoA => CoA + 1,2-dianteisoheptadecanoyl-sn-glycerol 3-phosphate (14-methyl-hexadecanoyl, anteiso-C17) in the cytosol. anteisoheptadecanoyl-1-acylglycerol-3-phosphate O-acyltransferase (EC 2.3.1.51), encoded by ERR1022331.contigs.RAST.CDS.4242.
- CTP + H+ + 1,2-dianteisoheptadecanoyl-sn-glycerol 3-phosphate (14-methyl-hexadecanoyl, anteiso-C17) => CDP-1,2-dianteisoheptadecanoylglycerol (14-methyl-hexadecanoyl, anteiso-C17) + Diphosphate in the cytosol. anteisoheptadecanoyl-phosphatidate cytidylyltransferase (EC 2.7.7.41), encoded by ERR1022331.contigs.RAST.CDS.4149.
- CDP-1,2-dianteisoheptadecanoylglycerol (14-methyl-hexadecanoyl, anteiso-C17) + Glycerol 3-phosphate => CMP + H+ + Phosphatidylglycerophosphate (14-methyl-hexadecanoyl, anteiso-C17) in the cytosol. anteisoheptadecanoyl-CDPdiacylglycerolsn-glycerol-3-phosphate 3-phosphatidyltransferase (EC 2.7.8.5), encoded by ERR1022331.contigs.RAST.CDS.797.
- H2O + Phosphatidylglycerophosphate (14-methyl-hexadecanoyl, anteiso-C17) => Phosphatidylglycerol (14-methyl-hexadecanoyl, anteiso-C17) + phosphate in the cytosol. anteisoheptadecanoyl-Phosphatidylglycerophosphate phosphohydrolase (EC 3.1.3.27), encoded by ERR1022331.contigs.RAST.CDS.795.
- CDP-1,2-dianteisoheptadecanoylglycerol (14-methyl-hexadecanoyl, anteiso-C17) + L-serine => CMP + H+ + Phosphatidylserine (14-methyl-hexadecanoyl, anteiso-C17) in the cytosol. anteisoheptadecanoyl-CDPdiacylglycerol-serine O-phosphatidyltransferase (EC 2.7.8.8), encoded by ERR1022331.contigs.RAST.CDS.421.
- H+ + Phosphatidylserine (14-methyl-hexadecanoyl, anteiso-C17) => CO2 + Phosphatidylethanolamine (14-methyl-hexadecanoyl, anteiso-C17) in the cytosol. anteisoheptadecanoyl-phosphatidylserine decarboxylase (EC 4.1.1.65), encoded by ERR1022331.contigs.RAST.CDS.420.
- Glycerol 3-phosphate + fa11coa, Iso-C17:0 CoA Isoheptadecanoyl-CoA => 1-isoheptadecanoyl-sn-glycerol 3-phosphate (15-methyl-hexadecanoyl, iso-C17) + CoA in the cytosol. isoheptadecanoyl-glycerol-3-phosphate O-acyltransferase (EC 2.3.1.15), no gene assigned.
- 1-isoheptadecanoyl-sn-glycerol 3-phosphate (15-methyl-hexadecanoyl, iso-C17) + fa11coa, Iso-C17:0 CoA Isoheptadecanoyl-CoA => CoA + 1,2-diisoheptadecanoyl-sn-glycerol 3-phosphate (15-methyl-hexadecanoyl, iso-C17) in the cytosol. isoheptadecanoyl-1-acylglycerol-3-phosphate O-acyltransferase (EC 2.3.1.51), encoded by ERR1022331.contigs.RAST.CDS.4242.
- CTP + H+ + 1,2-diisoheptadecanoyl-sn-glycerol 3-phosphate (15-methyl-hexadecanoyl, iso-C17) => CDP-1,2-diisoheptadecanoylglycerol (15-methyl-hexadecanoyl, iso-C17) + Diphosphate in the cytosol. isoheptadecanoyl-phosphatidate cytidylyltransferase (EC 2.7.7.41), encoded by ERR1022331.contigs.RAST.CDS.4149.
- CDP-1,2-diisoheptadecanoylglycerol (15-methyl-hexadecanoyl, iso-C17) + Glycerol 3-phosphate => CMP + H+ + Phosphatidylglycerophosphate (15-methyl-hexadecanoyl, iso-C17) in the cytosol. isoheptadecanoyl-CDPdiacylglycerolsn-glycerol-3-phosphate 3-phosphatidyltransferase (EC 2.7.8.5), encoded by ERR1022331.contigs.RAST.CDS.797.
- H2O + Phosphatidylglycerophosphate (15-methyl-hexadecanoyl, iso-C17) => Phosphatidylglycerol (15-methyl-hexadecanoyl, iso-C17) + phosphate in the cytosol. isoheptadecanoyl-Phosphatidylglycerophosphate phosphohydrolase (EC 3.1.3.27), encoded by ERR1022331.contigs.RAST.CDS.795.
- CDP-1,2-diisoheptadecanoylglycerol (15-methyl-hexadecanoyl, iso-C17) + L-serine => CMP + H+ + Phosphatidylserine (15-methyl-hexadecanoyl, iso-C17) in the cytosol. isoheptadecanoyl-CDPdiacylglycerol-serine O-phosphatidyltransferase (EC 2.7.8.8), encoded by ERR1022331.contigs.RAST.CDS.421.
- H+ + Phosphatidylserine (15-methyl-hexadecanoyl, iso-C17) => CO2 + Phosphatidylethanolamine (15-methyl-hexadecanoyl, iso-C17) in the cytosol. isoheptadecanoyl-phosphatidylserine decarboxylase (EC 4.1.1.65), encoded by ERR1022331.contigs.RAST.CDS.420.
- Glycerol 3-phosphate + NAD+ <=> Dihydroxyacetone phosphate + H+ + NADH in the cytosol. Glycerol-3-Phosphate Dehydrogenase (NAD) (EC 1.1.1.94), encoded by ERR1022331.contigs.RAST.CDS.1298.
- Dihydroxyacetone phosphate + H2O => glycerone + phosphate in the cytosol. Alkaline Phosphatase (EC 3.1.3.1), encoded by ERR1022331.contigs.RAST.CDS.1625 or ERR1022331.contigs.RAST.CDS.3090.
- Glycerol 3-phosphate + NADP+ => Dihydroxyacetone phosphate + H+ + NADPH in the cytosol. glycerol-3-phosphate dehydrogenase (NADP) (EC 1.1.1.94), encoded by ERR1022331.contigs.RAST.CDS.1298.
- CDP-1,2-didodecanoylglycerol + Glycerol 3-phosphate => CMP + H+ + Phosphatidylglycerophosphate (didodecanoyl, n-C12:0) in the cytosol. Phosphatidylglycerol synthase (n-C12:0) (EC 2.7.8.5), encoded by ERR1022331.contigs.RAST.CDS.797.
- H2O + Phosphatidylglycerophosphate (didodecanoyl, n-C12:0) => Phosphatidylglycerol (didodecanoyl, n-C12:0) + phosphate in the cytosol. phosphatidylglycerol phosphate phosphatase (n-C14:0) (EC 3.1.3.27), encoded by ERR1022331.contigs.RAST.CDS.795.
- CDP-1,2-ditetradec-7-enoylglycerol + Glycerol 3-phosphate => CMP + H+ + Phosphatidylglycerophosphate (ditetradec-7-enoyl, n-C14:1) in the cytosol. Phosphatidylglycerol synthase (n-C14:1) (EC 2.7.8.5), encoded by ERR1022331.contigs.RAST.CDS.797.
- H2O + Phosphatidylglycerophosphate (ditetradec-7-enoyl, n-C14:1) => Phosphatidylglycerol (ditetradec-7-enoyl, n-C14:1) + phosphate in the cytosol. phosphatidylglycerol phosphate phosphatase (n-C14:1) (EC 3.1.3.27), encoded by ERR1022331.contigs.RAST.CDS.795.
- CDP-1,2-dihexadecanoylglycerol + Glycerol 3-phosphate => CMP + H+ + Phosphatidylglycerophosphate (dihexadecanoyl, n-C16:0) in the cytosol. Phosphatidylglycerol synthase (n-C16:0) (EC 2.7.8.5), encoded by ERR1022331.contigs.RAST.CDS.797.
- H2O + Phosphatidylglycerophosphate (dihexadecanoyl, n-C16:0) => Phosphatidylglycerol (dihexadecanoyl, n-C16:0) + phosphate in the cytosol. phosphatidylglycerol phosphate phosphatase (n-C16:0) (EC 3.1.3.27), encoded by ERR1022331.contigs.RAST.CDS.795.
- CDP-1,2-dihexadec-9-enoylglycerol + Glycerol 3-phosphate => CMP + H+ + Phosphatidylglycerophosphate (dihexadec-9-enoyl, n-C16:1) in the cytosol. Phosphatidylglycerol synthase (n-C16:1) (EC 2.7.8.5), encoded by ERR1022331.contigs.RAST.CDS.797.
- H2O + Phosphatidylglycerophosphate (dihexadec-9-enoyl, n-C16:1) => Phosphatidylglycerol (dihexadec-9-enoyl, n-C16:1) + phosphate in the cytosol. phosphatidylglycerol phosphate phosphatase (n-C16:1) (EC 3.1.3.27), encoded by ERR1022331.contigs.RAST.CDS.795.
- CDP-1,2-dioctadecanoylglycerol + Glycerol 3-phosphate => CMP + H+ + Phosphatidylglycerophosphate (dioctadecanoyl, n-C18:0) in the cytosol. Phosphatidylglycerol synthase (n-C18:0) (EC 2.7.8.5), encoded by ERR1022331.contigs.RAST.CDS.797.
- H2O + Phosphatidylglycerophosphate (dioctadecanoyl, n-C18:0) => Phosphatidylglycerol (dioctadecanoyl, n-C18:0) + phosphate in the cytosol. phosphatidylglycerol phosphate phosphatase (n-C18:0) (EC 3.1.3.27), encoded by ERR1022331.contigs.RAST.CDS.795.
- CDP-1,2-dioctadec-11-enoylglycerol + Glycerol 3-phosphate => CMP + H+ + Phosphatidylglycerophosphate (dioctadec-11-enoyl, n-C18:1) in the cytosol. Phosphatidylglycerol synthase (n-C18:1) (EC 2.7.8.5), encoded by ERR1022331.contigs.RAST.CDS.797.
- H2O + Phosphatidylglycerophosphate (dioctadec-11-enoyl, n-C18:1) => Phosphatidylglycerol (dioctadec-11-enoyl, n-C18:1) + phosphate in the cytosol. phosphatidylglycerol phosphate phosphatase (n-C18:1) (EC 3.1.3.27), encoded by ERR1022331.contigs.RAST.CDS.795.
- CDP-1,2-dianteisopentadecanoylglycerol (12-methyl-tetradecanoyl, anteiso-C15) + Glycerol 3-phosphate => CMP + H+ + Phosphatidylglycerophosphate (12-methyl-tetradecanoyl, anteiso-C15) in the cytosol. anteisopentadecanoyl-CDPdiacylglycerolsn-glycerol-3-phosphate 3-phosphatidyltransferase (EC 2.7.8.5), encoded by ERR1022331.contigs.RAST.CDS.797.
- H2O + Phosphatidylglycerophosphate (12-methyl-tetradecanoyl, anteiso-C15) => Phosphatidylglycerol (12-methyl-tetradecanoyl, anteiso-C15) + phosphate in the cytosol. anteisopentadecanoyl-Phosphatidylglycerophosphate phosphohydrolase (EC 3.1.3.27), encoded by ERR1022331.contigs.RAST.CDS.795.
- CDP-1,2-diisotetradecanoylglycerol (12-methyl-tridecanoyl, iso-C14) + Glycerol 3-phosphate => CMP + H+ + Phosphatidylglycerophosphate (12-methyltridecanoyl, iso-C14) in the cytosol. isotetradecanoyl-CDPdiacylglycerolsn-glycerol-3-phosphate 3-phosphatidyltransferase (EC 2.7.8.5), encoded by ERR1022331.contigs.RAST.CDS.797.
- H2O + Phosphatidylglycerophosphate (12-methyltridecanoyl, iso-C14) => Phosphatidylglycerol (12-methyltridecanoyl, iso-C14) + phosphate in the cytosol. isotetradecanoyl-Phosphatidylglycerophosphate phosphohydrolase (EC 3.1.3.27), encoded by ERR1022331.contigs.RAST.CDS.795.
- CDP-1,2-diisopentadecanoylglycerol (13-methyl-tetradecanoyl, iso-C15) + Glycerol 3-phosphate => CMP + H+ + Phosphatidylglycerophosphate (13-methyltetradecanoyl, iso-C15) in the cytosol. isopentadecanoyl-CDPdiacylglycerolsn-glycerol-3-phosphate 3-phosphatidyltransferase (EC 2.7.8.5), encoded by ERR1022331.contigs.RAST.CDS.797.
- H2O + Phosphatidylglycerophosphate (13-methyltetradecanoyl, iso-C15) => Phosphatidylglycerol (13-methyltetradecanoyl, iso-C15) + phosphate in the cytosol. isopentadecanoyl-Phosphatidylglycerophosphate phosphohydrolase (EC 3.1.3.27), encoded by ERR1022331.contigs.RAST.CDS.795.
- CDP-1,2-diisohexadecanoylglycerol (14-methyl-pentadecanoyl, iso-C16) + Glycerol 3-phosphate => CMP + H+ + Phosphatidylglycerophosphate (14-methylpentadecanoyl, iso-C16) in the cytosol. isohexadecanoyl-CDPdiacylglycerolsn-glycerol-3-phosphate 3-phosphatidyltransferase (EC 2.7.8.5), encoded by ERR1022331.contigs.RAST.CDS.797.
- H2O + Phosphatidylglycerophosphate (14-methylpentadecanoyl, iso-C16) => Phosphatidylglycerol (14-methylpentadecanoyl, iso-C16) + phosphate in the cytosol. isohexadecanoyl-Phosphatidylglycerophosphate phosphohydrolase (EC 3.1.3.27), encoded by ERR1022331.contigs.RAST.CDS.795.
- CDP-1,2-ditetradecanoylglycerol + L-serine => CMP + H+ + phosphatidylserine (ditetradecanoyl, n-C14:0) in the cytosol. Phosphatidylserine syntase (n-C14:0) (EC 2.7.8.8), encoded by ERR1022331.contigs.RAST.CDS.421.
- H+ + phosphatidylserine (ditetradecanoyl, n-C14:0) => CO2 + phosphatidylethanolamine (ditetradecanoyl, n-C14:0) in the cytosol. Phosphatidylserine decarboxylase (n-C14:0) (EC 4.1.1.65), encoded by ERR1022331.contigs.RAST.CDS.420.
- 1-octadecanoyl-sn-glycerol 3-phosphate + Stearoyl-CoA (n-C18:0CoA) => CoA + 1,2-dioctadecanoyl-sn-glycerol 3-phosphate in the cytosol. stearoyl-1-acylglycerol-3-phosphate O-acyltransferase (EC 2.3.1.51), encoded by ERR1022331.contigs.RAST.CDS.4242.
- CTP + H+ + 1,2-dioctadecanoyl-sn-glycerol 3-phosphate => CDP-1,2-dioctadecanoylglycerol + Diphosphate in the cytosol. CDP-diacylglycerol synthetase (n-C18:0) (EC 2.7.7.41), encoded by ERR1022331.contigs.RAST.CDS.4149.
- CDP-1,2-dioctadecanoylglycerol + L-serine => CMP + H+ + phosphatidylserine (dioctadecanoyl, n-C18:0) in the cytosol. Phosphatidylserine syntase (n-C18:0) (EC 2.7.8.8), encoded by ERR1022331.contigs.RAST.CDS.421.
- H+ + phosphatidylserine (dioctadecanoyl, n-C18:0) => CO2 + phosphatidylethanolamine (dioctadecanoyl, n-C18:0) in the cytosol. Phosphatidylserine decarboxylase (n-C18:0) (EC 4.1.1.65), encoded by ERR1022331.contigs.RAST.CDS.420.
- 1-hexadecanoyl-sn-glycerol 3-phosphate + Palmitoyl-CoA (n-C16:0CoA) => CoA + 1,2-dihexadecanoyl-sn-glycerol 3-phosphate in the cytosol. palmitoyl-1-acylglycerol-3-phosphate O-acyltransferase (EC 2.3.1.51), encoded by ERR1022331.contigs.RAST.CDS.4242.
- CTP + H+ + 1,2-dihexadecanoyl-sn-glycerol 3-phosphate => CDP-1,2-dihexadecanoylglycerol + Diphosphate in the cytosol. CDP-diacylglycerol synthetase (n-C16:0) (EC 2.7.7.41), encoded by ERR1022331.contigs.RAST.CDS.4149.
- CDP-1,2-dihexadecanoylglycerol + L-serine => CMP + H+ + phosphatidylserine (dihexadecanoyl, n-C16:0) in the cytosol. Phosphatidylserine syntase (n-C16:0) (EC 2.7.8.8), encoded by ERR1022331.contigs.RAST.CDS.421.
- H+ + phosphatidylserine (dihexadecanoyl, n-C16:0) => CO2 + phosphatidylethanolamine (dihexadecanoyl, n-C16:0) in the cytosol. Phosphatidylserine decarboxylase (n-C16:0) (EC 4.1.1.65), encoded by ERR1022331.contigs.RAST.CDS.420.
- 1-isotetradecanoyl-sn-glycerol 3-phosphate (12-methyl-tridecanoyl, iso-C14) + fa1coa,Iso-C14:0 CoA Isotetradecanoyl-CoA => CoA + H+ + 1,2-diisotetradecanoyl-sn-glycerol 3-phosphate (12-methyl-tridecanoyl, iso-C14) in the cytosol. isotetradecanoyl-1-acylglycerol-3-phosphate O-acyltransferase (EC 2.3.1.51), encoded by ERR1022331.contigs.RAST.CDS.4242.
- CTP + H+ + 1,2-diisotetradecanoyl-sn-glycerol 3-phosphate (12-methyl-tridecanoyl, iso-C14) => CDP-1,2-diisotetradecanoylglycerol (12-methyl-tridecanoyl, iso-C14) + Diphosphate in the cytosol. isotetradecanoyl-phosphatidate cytidylyltransferase (EC 2.7.7.41), encoded by ERR1022331.contigs.RAST.CDS.4149.
- CDP-1,2-diisotetradecanoylglycerol (12-methyl-tridecanoyl, iso-C14) + L-serine => CMP + H+ + Phosphatidylserine (12-methyl-tridecanoyl, iso-C14) in the cytosol. isotetradecanoyl-CDPdiacylglycerol-serine O-phosphatidyltransferase (EC 2.7.8.8), encoded by ERR1022331.contigs.RAST.CDS.421.
- H+ + Phosphatidylserine (12-methyl-tridecanoyl, iso-C14) => CO2 + Phosphatidylethanolamine (12-methyl-tridecanoyl, iso-C14) in the cytosol. isotetradecanoyl-phosphatidylserine decarboxylase (EC 4.1.1.65), encoded by ERR1022331.contigs.RAST.CDS.420.
- 1-isopentadecanoyl-sn-glycerol 3-phosphate (13-methyl-tetradecanoyl, iso-C15) + fa3coa,Iso-C15:0 CoA Isopentadecanoyl-CoA => CoA + H+ + 1,2-diisopentadecanoyl-sn-glycerol 3-phosphate (13-methyl-tetradecanoyl, iso-C15) in the cytosol. isopentadecanoyl-1-acylglycerol-3-phosphate O-acyltransferase (EC 2.3.1.51), encoded by ERR1022331.contigs.RAST.CDS.4242.
- CTP + H+ + 1,2-diisopentadecanoyl-sn-glycerol 3-phosphate (13-methyl-tetradecanoyl, iso-C15) => CDP-1,2-diisopentadecanoylglycerol (13-methyl-tetradecanoyl, iso-C15) + Diphosphate in the cytosol. isopentadecanoyl-phosphatidate cytidylyltransferase (EC 2.7.7.41), encoded by ERR1022331.contigs.RAST.CDS.4149.
- CDP-1,2-diisopentadecanoylglycerol (13-methyl-tetradecanoyl, iso-C15) + L-serine => CMP + H+ + Phosphatidylserine (13-methyl-tetradecanoyl, iso-C15) in the cytosol. isopentadecanoyl-CDPdiacylglycerol-serine O-phosphatidyltransferase (EC 2.7.8.8), encoded by ERR1022331.contigs.RAST.CDS.421.
- H+ + Phosphatidylserine (13-methyl-tetradecanoyl, iso-C15) => CO2 + Phosphatidylethanolamine (13-methyl-tetradecanoyl, iso-C15) in the cytosol. isopentadecanoyl-phosphatidylserine decarboxylase (EC 4.1.1.65), encoded by ERR1022331.contigs.RAST.CDS.420.
- 1-isohexadecanoyl-sn-glycerol 3-phosphate (14-methyl-pentadecanoyl, iso-C16) + fa6coa,Iso-C16:0 CoA Isohexadecanoyl-CoA => CoA + H+ + 1,2-diisohexadecanoyl-sn-glycerol 3-phosphate (14-methyl-pentadecanoyl, iso-C16) in the cytosol. isohexadecanoyl-1-acylglycerol-3-phosphate O-acyltransferase (EC 2.3.1.51), encoded by ERR1022331.contigs.RAST.CDS.4242.
- CTP + H+ + 1,2-diisohexadecanoyl-sn-glycerol 3-phosphate (14-methyl-pentadecanoyl, iso-C16) => CDP-1,2-diisohexadecanoylglycerol (14-methyl-pentadecanoyl, iso-C16) + Diphosphate in the cytosol. isohexadecanoyl-phosphatidate cytidylyltransferase (EC 2.7.7.41), encoded by ERR1022331.contigs.RAST.CDS.4149.
- CDP-1,2-diisohexadecanoylglycerol (14-methyl-pentadecanoyl, iso-C16) + L-serine => CMP + H+ + Phosphatidylserine (14-methyl-pentadecanoyl, iso-C16) in the cytosol. isohexadecanoyl-CDPdiacylglycerol-serine O-phosphatidyltransferase (EC 2.7.8.8), encoded by ERR1022331.contigs.RAST.CDS.421.
- H+ + Phosphatidylserine (14-methyl-pentadecanoyl, iso-C16) => CO2 + Phosphatidylethanolamine (14-methyl-pentadecanoyl, iso-C16) in the cytosol. isohexadecanoyl-phosphatidylserine decarboxylase (EC 4.1.1.65), encoded by ERR1022331.contigs.RAST.CDS.420.
- 1-anteisopentadecanoyl-sn-glycerol 3-phosphate (12-methyl-tetradecanoyl, anteiso-C15) + fa4coa,Anteiso-C15:0 CoA Anteisopentadecanoyl-CoA => CoA + H+ + 1,2-dianteisopentadecanoyl-sn-glycerol 3-phosphate (12-methyl-tetradecanoyl, anteiso-C15) in the cytosol. anteisopentadecanoyl-1-acylglycerol-3-phosphate O-acyltransferase (EC 2.3.1.51), encoded by ERR1022331.contigs.RAST.CDS.4242.
- CTP + H+ + 1,2-dianteisopentadecanoyl-sn-glycerol 3-phosphate (12-methyl-tetradecanoyl, anteiso-C15) => CDP-1,2-dianteisopentadecanoylglycerol (12-methyl-tetradecanoyl, anteiso-C15) + Diphosphate in the cytosol. anteisopentadecanoyl-phosphatidate cytidylyltransferase (EC 2.7.7.41), encoded by ERR1022331.contigs.RAST.CDS.4149.
- CDP-1,2-dianteisopentadecanoylglycerol (12-methyl-tetradecanoyl, anteiso-C15) + L-serine => CMP + H+ + Phosphatidylserine (12-methyl-tetradecanoyl, anteiso-C15) in the cytosol. anteisopentadecanoyl-CDPdiacylglycerol-serine O-phosphatidyltransferase (EC 2.7.8.8), encoded by ERR1022331.contigs.RAST.CDS.421.
- H+ + Phosphatidylserine (12-methyl-tetradecanoyl, anteiso-C15) => CO2 + Phosphatidylethanolamine (12-methyl-tetradecanoyl, anteiso-C15) in the cytosol. anteisopentadecanoyl-phosphatidylserine decarboxylase (EC 4.1.1.65), encoded by ERR1022331.contigs.RAST.CDS.420.
- CTP + H+ + 1,2-didodecanoyl-sn-glycerol 3-phosphate => CDP-1,2-didodecanoylglycerol + Diphosphate in the cytosol. CDP-diacylglycerol synthetase (n-C12:0) (EC 2.7.7.41), encoded by ERR1022331.contigs.RAST.CDS.4149.
- CDP-1,2-didodecanoylglycerol + L-serine => CMP + H+ + phosphatidylserine (didodecanoyl, n-C12:0) in the cytosol. Phosphatidylserine syntase (n-C12:0) (EC 2.7.8.8), encoded by ERR1022331.contigs.RAST.CDS.421.
- H+ + phosphatidylserine (didodecanoyl, n-C12:0) => CO2 + phosphatidylethanolamine (didodecanoyl, n-C12:0) in the cytosol. Phosphatidylserine decarboxylase (n-C12:0) (EC 4.1.1.65), encoded by ERR1022331.contigs.RAST.CDS.420.
- 1-tetradecanoyl-sn-glycerol 3-phosphate + Myristoyl-ACP (n-C14:0ACP) => acyl carrier protein + 1,2-ditetradecanoyl-sn-glycerol 3-phosphate in the cytosol. 1-tetradecanoyl-sn-glycerol 3-phosphate O-acyltransferase (n-C14:0) (EC 2.3.1.51), encoded by ERR1022331.contigs.RAST.CDS.4242.
- 1-tetradec-7-enoyl-sn-glycerol 3-phosphate + cis-tetradec-7-enoyl-[acyl-carrier protein] (n-C14:1) => acyl carrier protein + 1,2-ditetradec-7-enoyl-sn-glycerol 3-phosphate in the cytosol. 1-tetradec-7-enoyl-sn-glycerol 3-phosphate O-acyltransferase (n-C14:1) (EC 2.3.1.51), encoded by ERR1022331.contigs.RAST.CDS.4242.
- CTP + H+ + 1,2-ditetradec-7-enoyl-sn-glycerol 3-phosphate => CDP-1,2-ditetradec-7-enoylglycerol + Diphosphate in the cytosol. CDP-diacylglycerol synthetase (n-C14:1) (EC 2.7.7.41), encoded by ERR1022331.contigs.RAST.CDS.4149.
- CDP-1,2-ditetradec-7-enoylglycerol + L-serine => CMP + H+ + phosphatidylserine (ditetradec-7-enoyl, n-C14:1) in the cytosol. Phosphatidylserine syntase (n-C14:1) (EC 2.7.8.8), encoded by ERR1022331.contigs.RAST.CDS.421.
- H+ + phosphatidylserine (ditetradec-7-enoyl, n-C14:1) => CO2 + phosphatidylethanolamine (ditetradec-7-enoyl, n-C14:1) in the cytosol. Phosphatidylserine decarboxylase (n-C14:1) (EC 4.1.1.65), encoded by ERR1022331.contigs.RAST.CDS.420.
- 1-hexadecanoyl-sn-glycerol 3-phosphate + Palmitoyl-ACP (n-C16:0ACP) => acyl carrier protein + 1,2-dihexadecanoyl-sn-glycerol 3-phosphate in the cytosol. 1-hexadecanoyl-sn-glycerol 3-phosphate O-acyltransferase (n-C16:0) (EC 2.3.1.51), encoded by ERR1022331.contigs.RAST.CDS.4242.
- 1-hexadec-9-enoyl-sn-glycerol 3-phosphate + cis-hexadec-9-enoyl-[acyl-carrier protein] (n-C16:1) => acyl carrier protein + 1,2-dihexadec-9-enoyl-sn-glycerol 3-phosphate in the cytosol. 1-hexadec-7-enoyl-sn-glycerol 3-phosphate O-acyltransferase (n-C16:1) (EC 2.3.1.51), encoded by ERR1022331.contigs.RAST.CDS.4242.
- CTP + H+ + 1,2-dihexadec-9-enoyl-sn-glycerol 3-phosphate => CDP-1,2-dihexadec-9-enoylglycerol + Diphosphate in the cytosol. CDP-diacylglycerol synthetase (n-C16:1) (EC 2.7.7.41), encoded by ERR1022331.contigs.RAST.CDS.4149.
- CDP-1,2-dihexadec-9-enoylglycerol + L-serine => CMP + H+ + phosphatidylserine (dihexadec-9-enoyl, n-C16:1) in the cytosol. Phosphatidylserine syntase (n-C16:1) (EC 2.7.8.8), encoded by ERR1022331.contigs.RAST.CDS.421.
- H+ + phosphatidylserine (dihexadec-9-enoyl, n-C16:1) => CO2 + phosphatidylethanolamine (dihexadec-9enoyl, n-C16:1) in the cytosol. Phosphatidylserine decarboxylase (n-C16:1) (EC 4.1.1.65), encoded by ERR1022331.contigs.RAST.CDS.420.
- 1-octadecanoyl-sn-glycerol 3-phosphate + Octadecanoyl-ACP (n-C18:0ACP) => acyl carrier protein + 1,2-dioctadecanoyl-sn-glycerol 3-phosphate in the cytosol. 1-octadecanoyl-sn-glycerol 3-phosphate O-acyltransferase (n-C18:0) (EC 2.3.1.51), encoded by ERR1022331.contigs.RAST.CDS.4242.
- 1-octadec-11-enoyl-sn-glycerol 3-phosphate + cis-octadec-11-enoyl-[acyl-carrier protein] (n-C18:1) => acyl carrier protein + 1,2-dioctadec-11-enoyl-sn-glycerol 3-phosphate in the cytosol. 1-octadec-7-enoyl-sn-glycerol 3-phosphate O-acyltransferase (n-C18:1) (EC 2.3.1.51), encoded by ERR1022331.contigs.RAST.CDS.4242.
- CTP + H+ + 1,2-dioctadec-11-enoyl-sn-glycerol 3-phosphate => CDP-1,2-dioctadec-11-enoylglycerol + Diphosphate in the cytosol. CDP-diacylglycerol synthetase (n-C18:1) (EC 2.7.7.41), encoded by ERR1022331.contigs.RAST.CDS.4149.
- CDP-1,2-dioctadec-11-enoylglycerol + L-serine => CMP + H+ + phosphatidylserine (dioctadec-11-enoyl, n-C18:1) in the cytosol. Phosphatidylserine syntase (n-C18:1) (EC 2.7.8.8), encoded by ERR1022331.contigs.RAST.CDS.421.
- H+ + phosphatidylserine (dioctadec-11-enoyl, n-C18:1) => CO2 + phosphatidylethanolamine (dioctadec-11-enoyl, n-C18:1) in the cytosol. Phosphatidylserine decarboxylase (n-C18:1) (EC 4.1.1.65), encoded by ERR1022331.contigs.RAST.CDS.420.
- sn-Glycero-3-phosphocholine + H2O => Choline + Glycerol 3-phosphate + H+ in the cytosol. Glycerophosphodiester Phosphodiesterase (Glycerophosphocholine) (EC 3.1.4.2, 3.1.4.46), encoded by ERR1022331.contigs.RAST.CDS.4370 or ERR1022331.contigs.RAST.CDS.4277 or ERR1022331.contigs.RAST.CDS.3494 or ERR1022331.contigs.RAST.CDS.4369 or ERR1022331.contigs.RAST.CDS.184 or ERR1022331.contigs.RAST.CDS.3745.
- sn-Glycero-3-phosphoethanolamine + H2O => Ethanolamine + Glycerol 3-phosphate + H+ in the cytosol. Glycerophosphodiester phosphodiesterase (Glycerophosphoethanolamine) (EC 3.1.4.46), encoded by ERR1022331.contigs.RAST.CDS.3494 or ERR1022331.contigs.RAST.CDS.4369 or ERR1022331.contigs.RAST.CDS.184 or ERR1022331.contigs.RAST.CDS.3745 or ERR1022331.contigs.RAST.CDS.4370 or ERR1022331.contigs.RAST.CDS.4277.
- Glycerophosphoglycerol + H2O => Glycerol 3-phosphate + Glycerol + H+ in the cytosol. Glycerophosphodiester phosphodiesterase (Glycerophosphoglycerol) (EC 3.1.4.46), encoded by ERR1022331.contigs.RAST.CDS.4369 or ERR1022331.contigs.RAST.CDS.3494 or ERR1022331.contigs.RAST.CDS.184 or ERR1022331.contigs.RAST.CDS.3745 or ERR1022331.contigs.RAST.CDS.4370 or ERR1022331.contigs.RAST.CDS.4277.